One subsystem of AGORA2 Mitsuokella multacida DSM 20544, a genome-scale metabolic model of Mitsuokella multacida DSM 20544, version 2.01: 16 reactions and 5 genes.
Reactions are grouped by the subsystem they have in other AGORA2 strains.

1. ATP synthase (four protons for one ATP), periplasmatic
   ADP [cytoplasm] + 4 H+ [periplasm] + phosphate [cytoplasm] → ATP [cytoplasm] + H2O [cytoplasm] + 3 H+ [cytoplasm]

2. cytochrome oxidase bd (ubiquinol-8: 2 protons), periplasmatic
   2 H+ [cytoplasm] + 0.5 O2 [cytoplasm] + Ubiquinol-8 [cytoplasm] → H2O [cytoplasm] + 2 H+ [periplasm] + Ubiquinone-8 [cytoplasm]

3. formate dehydrogenase (quinone-8: 2 protons), periplasmatic
   Formate [cytoplasm] + 3 H+ [cytoplasm] + Ubiquinone-8 [cytoplasm] → CO2 [cytoplasm] + 2 H+ [periplasm] + Ubiquinol-8 [cytoplasm]

4. hydrogenase (ubiquinone-8: 2 protons), periplasmatic
   Hydrogen [cytoplasm] + 2 H+ [cytoplasm] + Ubiquinone-8 [cytoplasm] → 2 H+ [periplasm] + Ubiquinol-8 [cytoplasm]

5. Hydrogenase (Demethylmenaquinone-8: 2 protons), EC 1.12.99.6
   2-Demethylmenaquinone 8 + Hydrogen → 2-Demethylmenaquinol 8  (cytoplasm)
   Genes: 500635.8.peg.588 and 500635.8.peg.589

6. NADH dehydrogenase (ubiquinone-8 ), EC 1.6.5.3
   H+ + NADH + Ubiquinone-8 → NAD+ + Ubiquinol-8  (cytoplasm)
   Genes: 500635.8.peg.2053 or 500635.8.peg.817

7. NADH dehydrogenase (ubiquinone-8 & 3.5 protons), periplasmatic
   4.5 H+ [cytoplasm] + NADH [cytoplasm] + Ubiquinone-8 [cytoplasm] → 3.5 H+ [periplasm] + NAD+ [cytoplasm] + Ubiquinol-8 [cytoplasm]

8. NADH dehydrogenase (demethylmenaquinone-8 & 0 protons), EC 1.6.5.3
   2-Demethylmenaquinone 8 + H+ + NADH → 2-Demethylmenaquinol 8 + NAD+  (cytoplasm)
   Genes: 500635.8.peg.2053 or 500635.8.peg.817

9. Ammonia-forming cytochrome c nitrite reductase, periplasmic (Ubiquinol), periplasmatic
   2 H+ [periplasm] + Nitrite [periplasm] + 3 Ubiquinol-8 [cytoplasm] → 2 H2O [periplasm] + Ammonium [periplasm] + 3 Ubiquinone-8 [cytoplasm]

10. Nitrate reductase (Ubiquinol-8), periplasmatic
   2 H+ [cytoplasm] + Nitrate [cytoplasm] + Ubiquinol-8 [cytoplasm] → H2O [cytoplasm] + 2 H+ [periplasm] + Nitrite [cytoplasm] + Ubiquinone-8 [cytoplasm]

11. Cytochrome c nitrite reductase, EC 1.7.2.2
   6 Ferricytochrome c + 2 H2O + Ammonium ⇌ 6 Ferrocytochrome C + 8 H+ + Nitrite  (cytoplasm)
   Genes: 500635.8.peg.1291

12. cytochrome oxidase bd (menaquinol-8: 2 protons), periplasmatic
   2 H+ [cytoplasm] + Menaquinol 8 [cytoplasm] + 0.5 O2 [cytoplasm] → H2O [cytoplasm] + 2 H+ [periplasm] + Menaquinone 8 [cytoplasm]

13. Hydrogenase (menaquinone8: 2 protons), periplasmatic
   Hydrogen [cytoplasm] + 2 H+ [cytoplasm] + Menaquinone 8 [cytoplasm] → 2 H+ [periplasm] + Menaquinol 8 [cytoplasm]

14. Ammonia-forming cytochrome c nitrite reductase, periplasmic (Menaquinol), periplasmatic
   2 H+ [periplasm] + 3 Menaquinol 8 [cytoplasm] + Nitrite [periplasm] → 2 H2O [periplasm] + 3 Menaquinone 8 [cytoplasm] + Ammonium [periplasm]

15. NADH dehydrogenase (menaquinone-8 & 0 protons), EC 1.6.5.3
   H+ + Menaquinone 8 + NADH → Menaquinol 8 + NAD+  (cytoplasm)
   Genes: 500635.8.peg.2053 or 500635.8.peg.817

16. Nitrate reductase (Menaquinol-8), periplasmatic
   2 H+ [cytoplasm] + Menaquinol 8 [cytoplasm] + Nitrate [cytoplasm] → H2O [cytoplasm] + 2 H+ [periplasm] + Menaquinone 8 [cytoplasm] + Nitrite [cytoplasm]

Subsystem: Respiration